MapMan bin: Secondary metabolism > terpenoids > mevalonate pathway > phosphomevalonate kinase
Species: Chenopodium quinoa
Database: MapMan bin assignment (PLAZA 5.0)
Identifier: 9.1.1.5
Parent bin: Secondary metabolism > terpenoids > mevalonate pathway

Genes assigned to this bin (2):
- LOC110730095 (phosphomevalonate kinase, peroxisomal-like)
- LOC110732629 (phosphomevalonate kinase, peroxisomal-like)
